# C5-Branched dibasic acid metabolism - Advenella kashmirensis
KEGG pathway aka00660
Organism: Advenella kashmirensis (Prokaryotes > Bacteria > Betaproteobacteria > Advenella)
The steps and any description are KEGG's general ones. This genome's genes are matched to them by orthology.
Class: Metabolism > Carbohydrate metabolism

## Reactions
- (R)-2-Methylmalate <=> 2-Methylmaleate. (R)-2-Methylmalate <=> 2-Methylmaleate + H2O (R03896, EC 4.2.1.35). Catalysed by 3-isopropylmalate/(R)-2-methylmalate dehydratase large subunit: TKWG_21880, TKWG_06010, TKWG_14365; 3-isopropylmalate/(R)-2-methylmalate dehydratase small subunit: TKWG_21875, leuD (TKWG_14360), TKWG_22090.
- 2-Methylmaleate <=> D-erythro-3-Methylmalate. 2-Methylmaleate + H2O <=> D-erythro-3-Methylmalate (R03898, EC 4.2.1.35). Catalysed by 3-isopropylmalate/(R)-2-methylmalate dehydratase large subunit: TKWG_21880, TKWG_06010, TKWG_14365; 3-isopropylmalate/(R)-2-methylmalate dehydratase small subunit: TKWG_21875, leuD, TKWG_22090.
- Pyruvate => Parapyruvate. Parapyruvate <=> 2 Pyruvate (R00008, EC 4.1.3.17). Catalysed by 4-hydroxy-4-methyl-2-oxoglutarate aldolase: TKWG_23080, TKWG_11895.
- Pyruvate => (S)-2-Acetolactate. (S)-2-Acetolactate + CO2 <=> 2 Pyruvate (R00226, EC 2.2.1.6). Catalysed by acetolactate synthase I/II/III large subunit: TKWG_01975, TKWG_19440, TKWG_00220, TKWG_04850; acetolactate synthase I/III small subunit: ilvH (TKWG_17600).
- Itaconate <=> Itaconyl-CoA. ATP + Itaconate + CoA <=> ADP + Orthophosphate + Itaconyl-CoA (R02404, EC 6.2.1.5). Catalysed by succinyl-CoA synthetase alpha subunit: TKWG_10865.
- Itaconyl-CoA <=> Itaconate. Succinyl-CoA + Itaconate <=> Succinate + Itaconyl-CoA (R02407, EC 2.8.3.-). Catalysed by itaconate CoA-transferase: TKWG_24825.
- (3S)-Citramalyl-CoA <=> Pyruvate. (3S)-Citramalyl-CoA <=> Acetyl-CoA + Pyruvate (R00237, EC 4.1.3.25). Catalysed by (S)-citramalyl-CoA lyase: TKWG_24820.
- (3S)-Citramalyl-CoA <=> Itaconyl-CoA. (3S)-Citramalyl-CoA <=> Itaconyl-CoA + H2O (R02491, EC 4.2.1.56). Catalysed by itaconyl-CoA hydratase / mesaconyl-C4 CoA hydratase: TKWG_24830.
- (S)-2-Methylmalate <=> (3S)-Citramalyl-CoA. Succinyl-CoA + (S)-2-Methylmalate <=> Succinate + (3S)-Citramalyl-CoA (R03154, EC 2.8.3.22). Catalysed by itaconate CoA-transferase: TKWG_24825.
